Organism: Durio zibethinus
Source: MapMan bin assignment (PLAZA 5.0)

Mitochondrial dicarboxylate transporter (3):
Duzib150G0895 Duzib168G2041 Duzib170G0020

ATP-dependent lyase heterodimer (8):
Duzib052G0526, Duzib151G0351, Duzib151G1191, Duzib170G0966, Duzib177G0158, Duzib212G0497, Duzib248G1672, Duzib268G0328

Cytosolic NAD-dependent malate dehydrogenase (4):
Duzib052G1181, Duzib138G1134, Duzib151G0651, Duzib212G1012

Cytosolic NADP-dependent malic enzyme (7):
Duzib150G0397 Duzib150G1410 Duzib160G0001 Duzib168G0542 Duzib168G0587 Duzib187G0653 Duzib235G0003

MPC pyruvate carrier complex (7):
Duzib041G0358 Duzib068G0787 Duzib084G0793 Duzib160G0564 Duzib205G0561 Duzib211G0137 Duzib235G1289

MapMan bin: Lipid metabolism > fatty acid biosynthesis > citrate shuttle
Identifier: 5.1.1
Parent bin: Lipid metabolism > fatty acid biosynthesis
Child terms with annotated genes: Lipid metabolism > fatty acid biosynthesis > citrate shuttle > mitochondrial dicarboxylate transporter (3); Lipid metabolism > fatty acid biosynthesis > citrate shuttle > ATP-dependent citrate lyase heterodimer (8); Lipid metabolism > fatty acid biosynthesis > citrate shuttle > cytosolic NAD-dependent malate dehydrogenase (4); Lipid metabolism > fatty acid biosynthesis > citrate shuttle > cytosolic NADP-dependent malic enzyme (7); Lipid metabolism > fatty acid biosynthesis > citrate shuttle > MPC pyruvate carrier complex (7)
